PPP1R8
Organism: Homo sapiens
Modification: phosphorylation
Evidence: text mining, prediction, high-throughput screens or automatic expansion of pathway diagrams; not curated as such by hand; the effect may be indirect
Protein name: Nuclear inhibitor of protein phosphatase 1

Proteins and sites reported downstream:
CDK9: Thr186 [REACH, Sparser; PMID 23140174, 24832514]
NOS1: Ser852 [REACH; PMID 29183804]